One subsystem of EMBL GEMs Phycicoccus cremeus CGMCC 1 6963, a genome-scale metabolic model of Phycicoccus cremeus CGMCC 1 6963: 6 reactions and 4 genes.
The model file names no subsystems; reactions are grouped by the subsystem or pathway that their identifiers have in BiGG, VMH, KEGG or MetaCyc, so a group may be only a fragment of its pathway.

1. Aldehyde dehydrogenase  propanal  NAD
   H2O + NAD+ + Propanal → 2 H+ + NADH + Propionate (n-C3:0)  (cytosol)
   Genes: WP_091761132.1

2. FORAMD, EC 3.5.1.49
   H2O + Formamide → Formate + Ammonium  (cytosol)
   Genes: WP_091756937.1

3. Glyoxalate carboligase, EC 4.1.1.47
   2 Glyoxylate + H+ → CO2 + 2 Hydroxy 3 oxopropanoate  (cytosol)
   Genes: WP_091763028.1

4. 2 hydroxy 3 oxopropionate reductase  NAD, EC 1.1.1, 1.1.1.60
   (R)-Glycerate + NAD+ ⇌ H+ + NADH + 2 Hydroxy 3 oxopropanoate  (cytosol)

5. Inositol catabolic reactions  lumped
   ATP + 2-Inosose → ADP + Dihydroxyacetone phosphate + 2 H+ + Malonate semialdehyde  (cytosol)

6. Maltodextrin glucosidase  dextrin
   2 H2O + Dextrin → 2 D-Glucose  (cytosol)
   Genes: WP_091761649.1

Genes: WP_091761132.1, WP_091756937.1, WP_091763028.1, WP_091761649.1

Subsystem: Carbohydrates and related molecules